Fatty acid biosynthesis in Algoriphagus hitonicola

Class: Lipid metabolism. Proteins placed by automatic annotation (unreviewed entries).

Member: beta-ketoacyl-[acyl-carrier-protein] synthase III (EC 2.3.1.180). Genes: fabH (SAMN04487988_11066, A0A1I2VRT2), fabH (SAMN04487988_11458, A0A1I2WVQ3)
  malonyl-[ACP] + acetyl-CoA + H(+) = 3-oxobutanoyl-[ACP] + CO2 + CoA [RHEA:12080]
Member: 3-oxoacyl-[acyl-carrier-protein] reductase (EC 1.1.1.100). Genes: SAMN04487988_12027 (A0A1I2XLH8)
  a (3R)-hydroxyacyl-[ACP] + NADP(+) = a 3-oxoacyl-[ACP] + NADPH + H(+) [RHEA:17397]
Member: beta-ketoacyl-[acyl-carrier-protein] synthase I (EC 2.3.1.41); beta-ketoacyl-[acyl-carrier-protein] synthase II (EC 2.3.1.179). Genes: SAMN04487988_106183 (A0A1I2TS23)
  a fatty acyl-[ACP] + malonyl-[ACP] + H(+) = a 3-oxoacyl-[ACP] + holo-[ACP] + CO2 [RHEA:22836]
  (9Z)-hexadecenoyl-[ACP] + malonyl-[ACP] + H(+) = 3-oxo-(11Z)-octadecenoyl-[ACP] + holo-[ACP] + CO2 [RHEA:55040]
Other members. Genes: acpP (SAMN04487988_106184, A0A1I2TZG5), SAMN04487988_11460 (A0A1I2WU14)
